Pathway: Teichoic acid biosynthesis - Corynebacterium silvaticum
KEGG pathway csil00552
Organism: Corynebacterium silvaticum (Prokaryotes > Bacteria > Actinomycetota > Corynebacterium)
Genes are placed on KEGG's reference pathway by orthology. The organism may not use every step.
Class: Metabolism > Glycan biosynthesis and metabolism

Reactions
  di-trans,poly-cis-Undecaprenyl diphosphate => di-trans,poly-cis-Undecaprenyl phosphate. di-trans,poly-cis-Undecaprenyl diphosphate + H2O <=> di-trans,poly-cis-Undecaprenyl phosphate + Orthophosphate (R05627, EC 3.6.1.27). Catalysed by undecaprenyl-diphosphatase: CBE74_06325.
  UDP-N-acetyl-D-glucosamine + di-trans,poly-cis-Undecaprenyl phosphate => N-Acetyl-alpha-D-glucosaminyl-diphospho-ditrans,octacis-undecaprenol. UDP-N-acetyl-D-glucosamine + di-trans,poly-cis-Undecaprenyl phosphate <=> N-Acetyl-alpha-D-glucosaminyl-diphospho-ditrans,octacis-undecaprenol + UMP (R12859, EC 2.7.8.33). Catalysed by UDP-GlcNAc:undecaprenyl-phosphate/decaprenyl-phosphate GlcNAc-1-phosphate transferase: CBE74_05105.
